Pathway: Glycine, serine and threonine metabolism - Yersinia similis
KEGG pathway ysi00260
Organism: Yersinia similis (Prokaryotes > Bacteria > Enterobacteria > Yersinia)
Genes are placed on KEGG's reference pathway by orthology. The organism may not use every step.
Class: Metabolism > Amino acid metabolism

[Threonine biosynthesis, aspartate => homoserine => threonine (module M00018, complete in this genome)]
(1) L-Aspartate => 4-Phospho-L-aspartate. ATP + L-Aspartate <=> ADP + 4-Phospho-L-aspartate (R00480, EC 2.7.2.4). Catalysed by aspartate kinase: BF17_05935; bifunctional aspartokinase / homoserine dehydrogenase 1: thrA (BF17_11290); bifunctional aspartokinase / homoserine dehydrogenase 2: metL (BF17_08480).
(2) 4-Phospho-L-aspartate => L-Aspartate 4-semialdehyde. L-Aspartate 4-semialdehyde + Orthophosphate + NADP+ <=> 4-Phospho-L-aspartate + NADPH + H+ (R02291, EC 1.2.1.11). Catalysed by aspartate-semialdehyde dehydrogenase: BF17_06835.
(3) L-Aspartate 4-semialdehyde <=> L-Homoserine. L-Homoserine + NAD+ <=> L-Aspartate 4-semialdehyde + NADH + H+ (R01773, EC 1.1.1.3). Catalysed by bifunctional aspartokinase / homoserine dehydrogenase 1: thrA; bifunctional aspartokinase / homoserine dehydrogenase 2: metL. Alternatively: L-Homoserine + NADP+ <=> L-Aspartate 4-semialdehyde + NADPH + H+ (R01775, EC 1.1.1.3). Catalysed by bifunctional aspartokinase / homoserine dehydrogenase 1: thrA; bifunctional aspartokinase / homoserine dehydrogenase 2: metL.
(4) L-Homoserine => O-Phospho-L-homoserine. ATP + L-Homoserine <=> ADP + O-Phospho-L-homoserine (R01771, EC 2.7.1.39). Catalysed by homoserine kinase: BF17_11295.
(5) O-Phospho-L-homoserine => L-Threonine. O-Phospho-L-homoserine + H2O <=> L-Threonine + Orthophosphate (R01466, EC 4.2.3.1). Catalysed by threonine synthase: BF17_11300.

[Serine biosynthesis, glycerate-3P => serine (module M00020, complete in this genome)]
(1) 3-Phospho-D-glycerate <=> 3-Phosphonooxypyruvate. 3-Phospho-D-glycerate + NAD+ <=> 3-Phosphonooxypyruvate + NADH + H+ (R01513, EC 1.1.1.95). Catalysed by D-3-phosphoglycerate dehydrogenase / 2-oxoglutarate reductase: BF17_15585, BF17_02250.
(2) 3-Phosphonooxypyruvate <=> O-Phospho-L-serine. O-Phospho-L-serine + 2-Oxoglutarate <=> 3-Phosphonooxypyruvate + L-Glutamate (R04173, EC 2.6.1.52). Catalysed by phosphoserine aminotransferase: BF17_16130.
(3) O-Phospho-L-serine => L-Serine. O-Phospho-L-serine + H2O <=> L-Serine + Orthophosphate (R00582, EC 3.1.3.3). Catalysed by phosphoserine phosphatase: serB (BF17_11205).

[Betaine biosynthesis, choline => betaine (module M00555, complete in this genome)]
(1) Choline => Betaine aldehyde. Choline + Acceptor <=> Betaine aldehyde + Reduced acceptor (R01025, EC 1.1.99.1). Catalysed by choline dehydrogenase: BF17_14875.
(2) Betaine aldehyde => Betaine. Betaine aldehyde + NAD+ + H2O <=> Betaine + NADH + 2 H+ (R02565, EC 1.2.1.8). Catalysed by betaine-aldehyde dehydrogenase: BF17_14880. Alternatively: Betaine aldehyde + NADP+ + H2O <=> Betaine + NADPH + 2 H+ (R02566, EC 1.2.1.8). Catalysed by betaine-aldehyde dehydrogenase: BF17_14880.

[Glycine cleavage system (module M00621, complete in this genome)]
(1) Glycine + Lipoylprotein <=> [Protein]-S8-aminomethyldihydrolipoyllysine + CO2 (R03425, EC 1.4.4.2). Catalysed by glycine cleavage system P protein (glycine dehydrogenase): BF17_02200.
(2) [Protein]-S8-aminomethyldihydrolipoyllysine + Tetrahydrofolate <=> Dihydrolipoylprotein + 5,10-Methylenetetrahydrofolate + Ammonia (R04125, EC 2.1.2.10). Catalysed by glycine cleavage system T protein (aminomethyltransferase): gcvT (BF17_02210).
(3) Dihydrolipoylprotein => Lipoylprotein. Dihydrolipoylprotein + NAD+ <=> Lipoylprotein + NADH + H+ (R03815, EC 1.8.1.4). Catalysed by dihydrolipoyl dehydrogenase: BF17_08545, BF17_11855.
(4) From the substrate of step 2: Glycine + Tetrahydrofolate => Ammonia + 5,10-Methylenetetrahydrofolate. Glycine + Tetrahydrofolate + NAD+ <=> 5,10-Methylenetetrahydrofolate + Ammonia + CO2 + NADH + H+ (R01221, EC 1.4.1.27). Catalysed by glycine cleavage system P protein (glycine dehydrogenase): BF17_02200; dihydrolipoyl dehydrogenase: BF17_08545, BF17_11855; glycine cleavage system T protein (aminomethyltransferase): gcvT; glycine cleavage system H protein: BF17_02205.

[Further reactions]
  Glycine <=> L-Serine. 5,10-Methylenetetrahydrofolate + Glycine + H2O <=> Tetrahydrofolate + L-Serine (R00945, EC 2.1.2.1). Catalysed by glycine hydroxymethyltransferase: BF17_00715.
  L-Serine => Pyruvate. L-Serine <=> Pyruvate + Ammonia (R00220, EC 4.3.1.19). Catalysed by threonine dehydratase: BF17_08685, BF17_07620.
  L-Threonine <=> Glycine. L-Threonine <=> Glycine + Acetaldehyde (R00751, EC 4.1.2.48). Catalysed by threonine aldolase: BF17_15965.
  Glycine <=> L-2-Amino-3-oxobutanoic acid. Acetyl-CoA + Glycine <=> CoA + L-2-Amino-3-oxobutanoic acid (R00371, EC 2.3.1.29). Catalysed by glycine C-acetyltransferase: BF17_08215.
  Glycine <=> L-Allothreonine. L-Allothreonine <=> Glycine + Acetaldehyde (R06171, EC 4.1.2.48). Catalysed by threonine aldolase: BF17_15965.
  L-Allothreonine => L-2-Amino-3-oxobutanoic acid. L-Allothreonine + NADP+ <=> L-2-Amino-3-oxobutanoic acid + NADPH + H+ (R10851, EC 1.1.1.381). Catalysed by 3-hydroxy acid dehydrogenase / malonic semialdehyde reductase: BF17_20035.
  L-Threonine => 2-Oxobutanoate. L-Threonine <=> 2-Oxobutanoate + Ammonia (R00996, EC 4.3.1.19). Catalysed by threonine dehydratase: BF17_08685, BF17_07620.
  L-Threonine => L-2-Amino-3-oxobutanoic acid. L-Threonine + NAD+ <=> L-2-Amino-3-oxobutanoic acid + NADH + H+ (R01465, EC 1.1.1.103). Catalysed by threonine 3-dehydrogenase: tdh (BF17_08220).
  L-Serine <=> D-Serine (R00589, EC 5.1.1.10). Catalysed by amino-acid racemase: BF17_22580; amino-acid racemase: BF17_21115.
  L-Serine => Phosphatidylserine. CDP-diacylglycerol + L-Serine <=> CMP + Phosphatidylserine (R01800, EC 2.7.8.8). Catalysed by CDP-diacylglycerol---serine O-phosphatidyltransferase: pssA (BF17_12660).
  L-Serine => L-Tryptophan. L-Serine + Indoleglycerol phosphate <=> L-Tryptophan + D-Glyceraldehyde 3-phosphate + H2O (R02722, EC 4.2.1.20). Catalysed by tryptophan synthase alpha chain: BF17_19670; tryptophan synthase beta chain: BF17_19675.
  D-Glycerate <=> Hydroxypyruvate. D-Glycerate + NAD+ <=> Hydroxypyruvate + NADH + H+ (R01388, EC 1.1.1.81). Catalysed by glyoxylate/hydroxypyruvate/2-ketogluconate reductase: BF17_07565; glyoxylate/hydroxypyruvate reductase: ghrA (BF17_19125).
  D-Glycerate <=> Hydroxypyruvate. D-Glycerate + NADP+ <=> Hydroxypyruvate + NADPH + H+ (R01392, EC 1.1.1.79, 1.1.1.81). Catalysed by glyoxylate/hydroxypyruvate/2-ketogluconate reductase: BF17_07565; glyoxylate/hydroxypyruvate reductase: ghrA.
  D-Glycerate => 2-Phospho-D-glycerate. D-Glycerate + ATP <=> 2-Phospho-D-glycerate + ADP (R08572, EC 2.7.1.165). Catalysed by glycerate 2-kinase: BF17_06935.
  2-Phospho-D-glycerate <=> 3-Phospho-D-glycerate (R01518, EC 5.4.2.11, 5.4.2.12). Catalysed by 2,3-bisphosphoglycerate-dependent phosphoglycerate mutase: gpmA (BF17_14720); 2,3-bisphosphoglycerate-independent phosphoglycerate mutase: BF17_08240; 2,3-bisphosphoglycerate-dependent phosphoglycerate mutase: BF17_11270.

[Modules complete in this genome]
  Serine biosynthesis, glycerate-3P => serine (M00020)
  Threonine biosynthesis, aspartate => homoserine => threonine (M00018)
  Betaine biosynthesis, choline => betaine (M00555)
  Glycine cleavage system (M00621)
